One subsystem of ecModel_batch_improved (Yeast-Species-GEMs, ec_Dekkera_bruxellensis_GEM), a genome-scale metabolic model of Brettanomyces bruxellensis: 42 reactions and 19 genes.

reaction | equation | compartment | EC | gene rule | PMID
2-deoxy-D-arabino-heptulosonate 7-phosphate synthetase | D-erythrose 4-phosphate + H2O + phosphoenolpyruvate => 7-phospho-2-dehydro-3-deoxy-D-arabino-heptonic acid + phosphate | mitochondrion | 2.5.1.54 | Dekkera_bruxellensis@Seq_293 or Dekkera_bruxellensis@Seq_556 | -
3-deoxy-D-arabino-heptulosonate 7-phosphate synthetase | D-erythrose 4-phosphate + H2O + phosphoenolpyruvate => 7-phospho-2-dehydro-3-deoxy-D-arabino-heptonic acid + phosphate | cytoplasm | 2.5.1.54 | Dekkera_bruxellensis@Seq_556 or Dekkera_bruxellensis@Seq_293 | -
3-dehydroquinate synthase (No1) | 7-phospho-2-dehydro-3-deoxy-D-arabino-heptonic acid + 1.1111e-08 prot_A0A3F2Y6Q2 => 3-dehydroquinate + phosphate | cytoplasm | - | A0A3F2Y6Q2_DEKBR | -
3-dehydroquinate dehydratase (No1) | 3-dehydroquinate + 8.9606e-07 prot_A0A3F2Y6Q2 => 3-dehydroshikimate + H2O | cytoplasm | - | A0A3F2Y6Q2_DEKBR | -
shikimate dehydrogenase (No1) | 3-dehydroshikimate + H+ + NADPH + 8.4431e-07 prot_A0A3F2Y6Q2 => NADP(+) + shikimate | cytoplasm | - | A0A3F2Y6Q2_DEKBR | -
prephenate dehydrogenase (NADP) (No1) | NADP(+) + prephenate + 1.0562e-05 prot_A0A3F2Y9H9 => 3-(4-hydroxyphenyl)pyruvate + CO2 + NADPH | cytoplasm | - | A0A3F2Y9H9_DEKBR | -
tyrosine transaminase | 3-(4-hydroxyphenyl)pyruvate + L-glutamate => 2-oxoglutarate + L-tyrosine | cytoplasm | 2.6.1.39, 2.6.1.57 | Dekkera_bruxellensis@Seq_4663 | -
phenylalanine transaminase | 2-oxoglutarate + L-phenylalanine => keto-phenylpyruvate + L-glutamate | cytoplasm | 2.6.1.39, 2.6.1.57 | Dekkera_bruxellensis@Seq_4663 | -
tryptophan transaminase | keto-phenylpyruvate + L-tryptophan => indole-3-pyruvate + L-phenylalanine | cytoplasm | 2.6.1.57, 2.6.1.7 | A0A3F2YA20_DEKBR | -
phenylalanine transaminase | L-phenylalanine + pyruvate => keto-phenylpyruvate + L-alanine | cytoplasm | 2.6.1.57, 2.6.1.7 | A0A3F2YA20_DEKBR | -
phenylalanine transaminase (reversible) | keto-phenylpyruvate + L-glutamate => 2-oxoglutarate + L-phenylalanine | cytoplasm | 2.6.1.39, 2.6.1.57 | Dekkera_bruxellensis@Seq_4663 | -
tryptophan transaminase | 2-oxoglutarate + L-tryptophan => indole-3-pyruvate + L-glutamate | cytoplasm | 2.6.1.39, 2.6.1.57 | Dekkera_bruxellensis@Seq_4663 | -
2-aminoadipate transaminase | 2-oxoadipic acid + L-glutamate => 2-oxoglutarate + L-2-aminoadipate | cytoplasm | 2.6.1.39, 2.6.1.57, 2.6.1.7 | A0A3F2Y4N4_DEKBR or Dekkera_bruxellensis@Seq_4663 or A0A3F2YAC1_DEKBR | -
2-aminoadipate transaminase (reversible) | 2-oxoglutarate + L-2-aminoadipate => 2-oxoadipic acid + L-glutamate | cytoplasm | 2.6.1.39, 2.6.1.57, 2.6.1.7 | A0A3F2Y4N4_DEKBR or Dekkera_bruxellensis@Seq_4663 or A0A3F2YAC1_DEKBR | -
histidinol-phosphate transaminase | 3-(imidazol-4-yl)-2-oxopropyl dihydrogen phosphate + L-glutamate => 2-oxoglutarate + L-histidinol phosphate | cytoplasm | 2.6.1.9 | A0A3F2Y658_DEKBR | -
tyrosine transaminase (reversible) | 2-oxoglutarate + L-tyrosine => 3-(4-hydroxyphenyl)pyruvate + L-glutamate | cytoplasm | 2.6.1.39, 2.6.1.57 | Dekkera_bruxellensis@Seq_4663 | -
tyrosine transaminase | 3-(4-hydroxyphenyl)pyruvate + L-alanine => L-tyrosine + pyruvate | cytoplasm | 2.6.1.57, 2.6.1.7 | A0A3F2YA20_DEKBR | -
tyrosine transaminase (reversible) | L-tyrosine + pyruvate => 3-(4-hydroxyphenyl)pyruvate + L-alanine | cytoplasm | 2.6.1.57, 2.6.1.7 | A0A3F2YA20_DEKBR | -
phenylalanine transaminase (reversible) | keto-phenylpyruvate + L-alanine => L-phenylalanine + pyruvate | cytoplasm | 2.6.1.57, 2.6.1.7 | A0A3F2YA20_DEKBR | -
aspartate transaminase (reversible) (arm) | L-glutamate + oxaloacetate => pmet_r_0216_REV | cytoplasm | - | A0A3F2Y338_DEKBR or A0A3F2XY64_DEKBR | -
aspartate transaminase (reversible) (No1) | 4.1459e-07 prot_A0A3F2Y338 + pmet_r_0216_REV => 2-oxoglutarate + L-aspartate | cytoplasm | - | A0A3F2Y338_DEKBR | -
aspartate transaminase (arm) | 2-oxoglutarate + L-aspartate => pmet_r_0216 | cytoplasm | - | A0A3F2Y338_DEKBR or A0A3F2XY64_DEKBR | -
aspartate transaminase (No1) | pmet_r_0216 + 5.2411e-07 prot_A0A3F2Y338 => L-glutamate + oxaloacetate | cytoplasm | - | A0A3F2Y338_DEKBR | -
aspartate transaminase (No2) | pmet_r_0216 + 5.2411e-07 prot_A0A3F2XY64 => L-glutamate + oxaloacetate | cytoplasm | - | A0A3F2XY64_DEKBR | -
L-erythro-4-hydroxyglutamate:2-oxoglutarate aminotransferase (No1) | 2-oxoglutarate + erythro-4-hydroxy-L-glutamic acid + 8.6266e-07 prot_A0A3F2Y338 => 4-hydroxy-2-oxoglutarate + L-glutamate | cytoplasm | - | A0A3F2Y338_DEKBR | -
aspartate transaminase (reversible) (No2) | 4.1459e-07 prot_A0A3F2XY64 + pmet_r_0216_REV => 2-oxoglutarate + L-aspartate | cytoplasm | - | A0A3F2XY64_DEKBR | -
shikimate kinase (No1) | ATP + shikimate + 6.4901e-07 prot_A0A3F2Y6Q2 => 3-phosphoshikimic acid + ADP + H+ | cytoplasm | - | A0A3F2Y6Q2_DEKBR | -
3-phosphoshikimate 1-carboxyvinyltransferase (No1) | 3-phosphoshikimic acid + phosphoenolpyruvate + 2.7778e-06 prot_A0A3F2Y6Q2 => 5-O-(1-carboxyvinyl)-3-phosphoshikimic acid + phosphate | cytoplasm | - | A0A3F2Y6Q2_DEKBR | -
chorismate synthase (No1) | 5-O-(1-carboxyvinyl)-3-phosphoshikimic acid + 0.00031928 prot_A0A3F2Y3K8 => chorismate + phosphate | cytoplasm | - | A0A3F2Y3K8_DEKBR | -
anthranilate synthase | chorismate + L-glutamine => anthranilate + H+ + L-glutamate + pyruvate | cytoplasm | 4.1.3.27 | A0A3F2Y683_DEKBR and Dekkera_bruxellensis@Seq_3300 | -
anthranilate phosphoribosyltransferase | anthranilate + PRPP => diphosphate + N-(5-phospho-beta-D-ribosyl)anthranilate | cytoplasm | 2.4.2.18 | A0A3F2XXH8_DEKBR | -
phosphoribosylanthranilate isomerase | N-(5-phospho-beta-D-ribosyl)anthranilate => 1-(2-carboxyphenylamino)-1-deoxy-D-ribulose 5-phosphate | cytoplasm | 5.3.1.24 | A0A3F2Y3E4_DEKBR | -
indole-3-glycerol-phosphate synthase | 1-(2-carboxyphenylamino)-1-deoxy-D-ribulose 5-phosphate + H+ => 1-C-(indol-3-yl)glycerol 3-phosphate + CO2 + H2O | cytoplasm | 4.1.1.48, 4.1.3.27 | Dekkera_bruxellensis@Seq_3300 | -
tryptophan synthase (indoleglycerol phosphate) (No1) | 1-C-(indol-3-yl)glycerol 3-phosphate + L-serine + 5.7618e-06 prot_A0A3F2Y3U7 => glyceraldehyde 3-phosphate + H2O + L-tryptophan | cytoplasm | - | A0A3F2Y3U7_DEKBR | -
chorismate mutase (No1) | chorismate + 7.5896e-10 prot_A0A3F2Y2D7 => prephenate | cytoplasm | - | A0A3F2Y2D7_DEKBR | -
prephenate dehydratase | H+ + prephenate => CO2 + H2O + keto-phenylpyruvate | cytoplasm | 4.2.1.51 | A0A3F2XZR5_DEKBR | -
aspartate transaminase (No1) | L-glutamate [mitochondrion] + oxaloacetate [mitochondrion] + 4.1459e-07 prot_A0A3F2XY64 [cytoplasm] => 2-oxoglutarate [mitochondrion] + L-aspartate [mitochondrion] | several | - | A0A3F2XY64_DEKBR | -
L-erythro-4-hydroxyglutamate:2-oxoglutarate aminotransferase (No1) | 2-oxoglutarate [mitochondrion] + erythro-4-hydroxy-L-glutamic acid [mitochondrion] + 8.6266e-07 prot_A0A3F2XY64 [cytoplasm] => 4-hydroxy-2-oxoglutarate [mitochondrion] + L-glutamate [mitochondrion] | several | - | A0A3F2XY64_DEKBR | -
aspartate transaminase (No1) | 2-oxoglutarate [peroxisome] + L-aspartate [peroxisome] + 5.2411e-07 prot_A0A3F2Y338 [cytoplasm] => L-glutamate [peroxisome] + oxaloacetate [peroxisome] | several | - | A0A3F2Y338_DEKBR | -
tyrosine transaminase (No1) | 3-(4-hydroxyphenyl)pyruvate [peroxisome] + L-glutamate [peroxisome] + 4.1459e-07 prot_A0A3F2Y338 [cytoplasm] => 2-oxoglutarate [peroxisome] + L-tyrosine [peroxisome] | several | - | A0A3F2Y338_DEKBR | -
L-erythro-4-hydroxyglutamate:2-oxoglutarate aminotransferase (No1) | 2-oxoglutarate [peroxisome] + erythro-4-hydroxy-L-glutamic acid [peroxisome] + 8.6266e-07 prot_A0A3F2Y338 [cytoplasm] => 4-hydroxy-2-oxoglutarate [peroxisome] + L-glutamate [peroxisome] | several | - | A0A3F2Y338_DEKBR | -
aspartate transaminase (reversible) (No1) | L-glutamate [peroxisome] + oxaloacetate [peroxisome] + 4.1459e-07 prot_A0A3F2Y338 [cytoplasm] => 2-oxoglutarate [peroxisome] + L-aspartate [peroxisome] | several | - | A0A3F2Y338_DEKBR | -

Subsystem: Phenylalanine, tyrosine and tryptophan biosynthesis